Organism: Xanthobacter versatilis. Proteins placed by automatic annotation (unreviewed entries).

Member: phenylacetate--CoA ligase (EC 6.2.1.30). Genes: Xaut_0901 (A7IDQ9)
  2-phenylacetate + ATP + CoA = phenylacetyl-CoA + AMP + diphosphate [RHEA:20956]

Pathway: phenylacetate degradation (aromatic compound metabolism) in Xanthobacter versatilis.
